Pathway: Nitrogen metabolism - Phnomibacter ginsenosidimutans
KEGG pathway fls00910
Organism: Phnomibacter ginsenosidimutans (Prokaryotes > Bacteria > Bacteroidota > Phnomibacter)
Derived from the reference map by orthology, which does not show that the pathway is active here.
Only part of this genome's gene assignments is listed here.
Class: Metabolism > Energy metabolism

## Reactions
* Nitrous oxide => Nitrogen. Nitrogen + 2 Ferricytochrome c + H2O <=> Nitrous oxide + 2 Ferrocytochrome c + 2 H+ (R02804, EC 1.7.2.4). Catalysed by nitrous-oxide reductase: nosZ (GLV81_12140).
* Ammonia => L-Glutamine. ATP + L-Glutamate + Ammonia <=> ADP + Orthophosphate + L-Glutamine (R00253, EC 6.3.1.2). Catalysed by glutamine synthetase: GLV81_04370, GLV81_10265, GLV81_10270.
* L-Glutamate <=> Ammonia. L-Glutamate + NAD+ + H2O <=> 2-Oxoglutarate + Ammonia + NADH + H+ (R00243, EC 1.4.1.3). Catalysed by glutamate dehydrogenase (NAD(P)+): GLV81_11210.
* L-Glutamate <=> Ammonia. L-Glutamate + NADP+ + H2O <=> 2-Oxoglutarate + Ammonia + NADPH + H+ (R00248, EC 1.4.1.13, 1.4.1.3). Catalysed by glutamate dehydrogenase (NAD(P)+): GLV81_11210; glutamate synthase (NADPH) small chain: gltD (GLV81_11990).
* L-Glutamine => L-Glutamate. 2 L-Glutamate + NADP+ <=> L-Glutamine + 2-Oxoglutarate + NADPH + H+ (R00114, EC 1.4.1.13). Catalysed by glutamate synthase (NADPH) small chain: gltD.
* CO2 => HCO3-. HCO3- + H+ <=> CO2 + H2O (R10092, EC 4.2.1.1). Catalysed by carbonic anhydrase: GLV81_01805, GLV81_03350, GLV81_17115.
